One subsystem of AGORA2 Fusobacterium nucleatum subsp vincentii 4 1 13, a genome-scale metabolic model of Fusobacterium nucleatum subsp vincentii 4 1 13, version 2.01: 10 reactions and 7 genes.

1. 3,4-Dihydroxy-2-butanone-4-phosphate synthase, EC 4.1.99.12
   D-ribulose 5-phosphate(2-) → 3,4-dihydroxy-2-butanone 4-phosphate + Formate + proton  (cytosol)
   Genes: 469606.8.1198_6.peg
   MetaNetX MNXR26412

2. riboflavin synthase, EC 2.5.1.9
   4-(1-D-Ribitylamino)-5-aminouracil + 3,4-dihydroxy-2-butanone 4-phosphate → 6,7-Dimethyl-8-(1-D-ribityl)lumazine + 2 Water + hydrogenphosphate  (cytosol)
   Genes: 469606.8.1195_8.peg
   MetaNetX MNXR82301

3. riboflavin synthase, EC 2.5.1.9
   2 6,7-Dimethyl-8-(1-D-ribityl)lumazine → 4-(1-D-Ribitylamino)-5-aminouracil + Riboflavin  (cytosol)
   Genes: 469606.8.1197_10.peg
   MetaNetX MNXR84099

4. Riboflavin Kinase, EC 2.7.1.26
   ATP + Riboflavin → ADP + FMN + proton  (cytosol)
   Genes: 469606.8.252_17_19.peg
   KEGG R00549; MetaNetX MNXR103429

5. FMN Adenylyltransferase, EC 2.7.7.2
   ATP + FMN + proton → Flavin adenine dinucleotide oxidized + Diphosphate  (cytosol)
   Genes: 469606.8.252_17_19.peg
   Rhea 17240; KEGG R00161; MetaNetX MNXR95501

6. diaminohydroxyphosphoribosylaminopryrimidine deaminase (25drapp), EC 3.5.4.26
   2,5-Diamino-6-(ribosylamino)-4-(3H)-pyrimidinone 5-phosphate + Water + proton → 5-Amino-6-(5-phosphoribosylamino)uracil + Ammonium  (cytosol)
   Genes: 469606.8.1196_2_5.peg

7. 5-amino-6-(5-phosphoribosylamino)uracil reductase, EC 1.1.1.193
   5-Amino-6-(5-phosphoribosylamino)uracil + proton + Nicotinamide adenine dinucleotide phosphate - reduced → 5-Amino-6-(5-phosphoribitylamino)uracil + Nicotinamide adenine dinucleotide phosphate  (cytosol)
   Genes: 469606.8.1196_2_5.peg
   MetaNetX MNXR745

8. GTP cyclohydrolase II, EC 3.5.4.25
   GTP + 3 Water → 2,5-Diamino-6-hydroxy-4-(5-phosphoribosylamino)-pyrimidine + Formate + 2 proton + Diphosphate  (cytosol)
   Genes: 469606.8.1198_6.peg
   MetaNetX MNXR2835

9. diaminohydroxyphosphoribosylaminopyrimidine deaminase, EC 3.5.4.26
   2,5-Diamino-6-hydroxy-4-(5-phosphoribosylamino)-pyrimidine + Water + proton → 5-Amino-6-(5-phosphoribosylamino)uracil + Ammonium  (cytosol)
   Genes: 469606.3.peg.684
   MetaNetX MNXR82287

10. GTP diphosphokinase, EC 2.7.6.5
   ATP + GTP → AMP + Guanosine 3-diphosphate 5-triphosphate + proton  (cytosol)
   Genes: 469606.3.peg.661
   MetaNetX MNXR69192

Genes: 469606.8.1196_2_5.peg, 469606.8.1198_6.peg, 469606.3.peg.684, 469606.8.252_17_19.peg, 469606.3.peg.661, 469606.8.1195_8.peg, 469606.8.1197_10.peg

Subsystem: Vitamin B2 metabolism